Phenylalanine, tyrosine and tryptophan biosynthesis - Pseudoduganella plicata
KEGG pathway mpli00400
Organism: Pseudoduganella plicata (Prokaryotes > Bacteria > Betaproteobacteria > Pseudoduganella)
Derived from the reference map by orthology, which does not show that the pathway is active here.
Class: Metabolism > Amino acid metabolism

## Tryptophan biosynthesis, chorismate => tryptophan (module M00023, complete in this genome)
1) Chorismate => Anthranilate. Chorismate + Ammonia <=> Anthranilate + Pyruvate + H2O (R00985, EC 4.1.3.27). Catalysed by anthranilate synthase component I: E1742_19695; anthranilate synthase component II: E1742_19690. Alternatively: Chorismate + L-Glutamine <=> Anthranilate + Pyruvate + L-Glutamate (R00986, EC 4.1.3.27). Catalysed by anthranilate synthase component I: E1742_19695; anthranilate synthase component II: E1742_19690.
2) Anthranilate <=> N-(5-Phospho-D-ribosyl)anthranilate. N-(5-Phospho-D-ribosyl)anthranilate + Diphosphate <=> Anthranilate + 5-Phospho-alpha-D-ribose 1-diphosphate (R01073, EC 2.4.2.18). Catalysed by anthranilate phosphoribosyltransferase: trpD (E1742_19685).
3) N-(5-Phospho-D-ribosyl)anthranilate <=> 1-(2-Carboxyphenylamino)-1-deoxy-D-ribulose 5-phosphate (R03509, EC 5.3.1.24). Catalysed by phosphoribosylanthranilate isomerase: E1742_08910.
4) 1-(2-Carboxyphenylamino)-1-deoxy-D-ribulose 5-phosphate <=> Indoleglycerol phosphate. 1-(2-Carboxyphenylamino)-1-deoxy-D-ribulose 5-phosphate <=> Indoleglycerol phosphate + CO2 + H2O (R03508, EC 4.1.1.48). Catalysed by indole-3-glycerol phosphate synthase: trpC (E1742_19675).
5) Indoleglycerol phosphate <=> L-Tryptophan. L-Serine + Indoleglycerol phosphate <=> L-Tryptophan + D-Glyceraldehyde 3-phosphate + H2O (R02722, EC 4.2.1.20). Catalysed by tryptophan synthase alpha chain: E1742_08900; tryptophan synthase beta chain: trpB (E1742_08905).

## Phenylalanine biosynthesis, chorismate => phenylpyruvate => phenylalanine (module M00024, complete in this genome)
1) Chorismate <=> Prephenate (R01715, EC 5.4.99.5). Catalysed by chorismate mutase / prephenate dehydratase: pheA (E1742_22935).
2) Prephenate => Phenylpyruvate. Prephenate <=> Phenylpyruvate + H2O + CO2 (R01373, EC 4.2.1.51). Catalysed by chorismate mutase / prephenate dehydratase: pheA.
3) Phenylpyruvate <=> L-Phenylalanine. L-Phenylalanine + 2-Oxoglutarate <=> Phenylpyruvate + L-Glutamate (R00694, EC 2.6.1.57, 2.6.1.9). Catalysed by histidinol-phosphate aminotransferase: E1742_16850, E1742_22940; aromatic-amino-acid transaminase: E1742_08140.

## Tyrosine biosynthesis, chorismate => HPP => tyrosine (module M00025, complete in this genome)
1) Chorismate <=> Prephenate. Reaction R01715 (pheA), as in step 1 of module M00024.
2) Prephenate <=> 3-(4-Hydroxyphenyl)pyruvate. Prephenate + NAD+ <=> 3-(4-Hydroxyphenyl)pyruvate + CO2 + NADH + H+ (R01728, EC 1.3.1.12). Catalysed by prephenate dehydrogenase: E1742_22945.
3) 3-(4-Hydroxyphenyl)pyruvate <=> L-Tyrosine. L-Tyrosine + 2-Oxoglutarate <=> 3-(4-Hydroxyphenyl)pyruvate + L-Glutamate (R00734, EC 2.6.1.57, 2.6.1.9). Catalysed by histidinol-phosphate aminotransferase: E1742_16850, E1742_22940; aromatic-amino-acid transaminase: E1742_08140.

## Shikimate pathway, phosphoenolpyruvate + erythrose-4P => chorismate (module M00022, partly present)
1) Phosphoenolpyruvate + D-Erythrose 4-phosphate => 2-Dehydro-3-deoxy-D-arabino-heptonate 7-phosphate. Phosphoenolpyruvate + D-Erythrose 4-phosphate + H2O <=> 2-Dehydro-3-deoxy-D-arabino-heptonate 7-phosphate + Orthophosphate (R01826, EC 2.5.1.54). Catalysed by 3-deoxy-7-phosphoheptulonate synthase: E1742_11680, aroG (E1742_21950).
2) 2-Dehydro-3-deoxy-D-arabino-heptonate 7-phosphate => 3-Dehydroquinate. Reaction R03083. No gene is listed for this step.
3) 3-Dehydroquinate <=> 3-Dehydroshikimate. 3-Dehydroquinate <=> 3-Dehydroshikimate + H2O (R03084, EC 4.2.1.10). Catalysed by 3-dehydroquinate dehydratase II: aroQ (E1742_12230).
4) 3-Dehydroshikimate <=> Shikimate. Reaction R02413. No gene is listed for this step.
5) Shikimate => Shikimate 3-phosphate. Reaction R02412. No gene is listed for this step.
6) Shikimate 3-phosphate <=> 5-O-(1-Carboxyvinyl)-3-phosphoshikimate. Phosphoenolpyruvate + Shikimate 3-phosphate <=> Orthophosphate + 5-O-(1-Carboxyvinyl)-3-phosphoshikimate (R03460, EC 2.5.1.19). Catalysed by 3-phosphoshikimate 1-carboxyvinyltransferase: aroA (E1742_22950).
7) 5-O-(1-Carboxyvinyl)-3-phosphoshikimate => Chorismate. 5-O-(1-Carboxyvinyl)-3-phosphoshikimate <=> Chorismate + Orthophosphate (R01714, EC 4.2.3.5). Catalysed by chorismate synthase: aroC (E1742_02225).

## Further reactions
  Prephenate => L-Arogenate. Oxaloacetate + L-Arogenate <=> L-Aspartate + Prephenate (R01731, EC 2.6.1.57). Catalysed by aromatic-amino-acid transaminase: E1742_08140.
  L-Arogenate => L-Phenylalanine. L-Arogenate <=> L-Phenylalanine + H2O + CO2 (R00691, EC 4.2.1.51). Catalysed by chorismate mutase / prephenate dehydratase: pheA.
  Indoleglycerol phosphate <=> Indole. Indoleglycerol phosphate <=> Indole + D-Glyceraldehyde 3-phosphate (R02340, EC 4.2.1.20). Catalysed by tryptophan synthase alpha chain: E1742_08900; tryptophan synthase beta chain: trpB.
  Indole => L-Tryptophan. L-Serine + Indole <=> L-Tryptophan + H2O (R00674, EC 4.2.1.20). Catalysed by tryptophan synthase alpha chain: E1742_08900; tryptophan synthase beta chain: trpB.

## Modules complete in this genome
  Tryptophan biosynthesis, chorismate => tryptophan (M00023)
  Phenylalanine biosynthesis, chorismate => phenylpyruvate => phenylalanine (M00024)
  Tyrosine biosynthesis, chorismate => HPP => tyrosine (M00025)
